EMBL GEMs Ochrovirga pacifica S85: NAD Metabolism
Organism: Ochrovirga pacifica S85
6 reactions and 6 genes.
The model file names no subsystems; reactions are grouped by the subsystem or pathway that their identifiers have in BiGG, VMH, KEGG or MetaCyc, so a group may be only a fragment of its pathway.

1. Nicotinate-mononucleotide adenylyltransferase (NADS2), EC 6.3.5.1
   ATP + Deamino-NAD+ + L-Glutamine + H2O → AMP + L-Glutamate + H+ + NAD+ + Diphosphate  (cytosol)
   Genes: WP_010134244.1 or WP_010134892.1

2. Nicotinamide ribonucleotide phosphohydrolase (NMNHYD), EC 3.1.3.5
   H2O + NMN → Phosphate + N Ribosylnicotinamide C11H15N2O5  (cytosol)
   Genes: WP_010134901.1 or WP_010135352.1 or WP_029489346.1

3. Purine nucleoside phosphorylase (PNP), EC 2.4.2.1
   Phosphate + N Ribosylnicotinamide C11H15N2O5 ⇌ H+ + Nicotinamide + Alpha-D-Ribose 1-phosphate  (cytosol)
   Genes: WP_010135023.1

4. Nucleotide phosphatase (NP1), EC 2.4.2.1
   H+ + Nicotinate + Alpha-D-Ribose 1-phosphate → Phosphate + Nicotinate D-ribonucleoside  (cytosol)
   Genes: WP_010135023.1

5. Nicotinate D-ribonucleotide synthase (ATP) (NICRNS), EC 2.7.1.173
   ATP + Nicotinate D-ribonucleoside → ADP + H+ + Nicotinate D-ribonucleotide  (cytosol)
   Genes: WP_010135352.1

6. 5'-nucleotidase (NT5C), EC 3.1.3.5
   H2O + Nicotinate D-ribonucleotide → Phosphate + Nicotinate D-ribonucleoside  (cytosol)
   Genes: WP_010134901.1 or WP_029489346.1